Proteasomal Pup-dependent pathway in Cellulomonas gilvus ATCC 13127

Class: Protein degradation. Proteins placed by automatic annotation (unreviewed entries).

Other members. Genes: pafA (Celgi_1834, F8A6Y7), prcA (Celgi_1835, F8A6Y8), prcB (Celgi_1836, F8A6Y9), pup (Celgi_1837, F8A6Z0)
